Nitrate reduction (assimilation) in Paenibacillus lentus

Class: Nitrogen metabolism. Proteins placed by automatic annotation (unreviewed entries).

Other members. Genes: EIM92_13395 (A0A3S8RW15)
